Stilbenoid, diarylheptanoid and gingerol biosynthesis - Quillaja saponaria (soapbark tree)
KEGG pathway qsa00945
Organism: Quillaja saponaria (soapbark tree) (Eukaryotes > Plants > Eudicots > Quillaja family)
Genes are placed on KEGG's reference pathway by orthology. The organism may not use every step.
Class: Metabolism > Biosynthesis of other secondary metabolites

Reactions:
- Cinnamoyl-CoA => p-Coumaroyl-CoA. Cinnamoyl-CoA + [Reduced NADPH---hemoprotein reductase] + Oxygen <=> p-Coumaroyl-CoA + [Oxidized NADPH---hemoprotein reductase] + H2O (R08815, EC 1.14.14.91). Catalysed by trans-cinnamate 4-monooxygenase: O6P43_007804, O6P43_020454, O6P43_020455, O6P43_003884.
- p-Coumaroyl-CoA => 4-Coumaroylshikimate. p-Coumaroyl-CoA + Shikimate <=> CoA + 4-Coumaroylshikimate (R02416, EC 2.3.1.133). Catalysed by shikimate O-hydroxycinnamoyltransferase: O6P43_016850, O6P43_016853, O6P43_023954, O6P43_017186, O6P43_017190, O6P43_017924, O6P43_018285, O6P43_018286, O6P43_018287, O6P43_018289, O6P43_025088, O6P43_009792, O6P43_009874, O6P43_009875, O6P43_009876, O6P43_009877, O6P43_001316, O6P43_027661, O6P43_027662, O6P43_027663, O6P43_027958, O6P43_029486, O6P43_029487, O6P43_029488, O6P43_029490, O6P43_030554, O6P43_013422, O6P43_022093, O6P43_022094, O6P43_022126, O6P43_022127, O6P43_022130, O6P43_022133, O6P43_032236, O6P43_006185, O6P43_006188, O6P43_033387, O6P43_033388, O6P43_033392.
- 4-Coumaroylshikimate => 5-O-Caffeoylshikimic acid. 4-Coumaroylshikimate + [Reduced NADPH---hemoprotein reductase] + Oxygen <=> 5-O-Caffeoylshikimic acid + [Oxidized NADPH---hemoprotein reductase] + H2O (R06582, EC 1.14.14.96). Catalysed by 5-O-(4-coumaroyl)-D-quinate 3'-monooxygenase: O6P43_006317, O6P43_022834.
- 5-O-Caffeoylshikimic acid => Caffeoyl-CoA. 5-O-Caffeoylshikimic acid + CoA <=> Caffeoyl-CoA + Shikimate (R07433, EC 2.3.1.133). Catalysed by shikimate O-hydroxycinnamoyltransferase: O6P43_016850, O6P43_016853, O6P43_023954, O6P43_017186, O6P43_017190, O6P43_017924, O6P43_018285, O6P43_018286, O6P43_018287, O6P43_018289, O6P43_025088, O6P43_009792, O6P43_009874, O6P43_009875, O6P43_009876, O6P43_009877, O6P43_001316, O6P43_027661, O6P43_027662, O6P43_027663, O6P43_027958, O6P43_029486, O6P43_029487, O6P43_029488, O6P43_029490, O6P43_030554, O6P43_013422, O6P43_022093, O6P43_022094, O6P43_022126, O6P43_022127, O6P43_022130, O6P43_022133, O6P43_032236, O6P43_006185, O6P43_006188, O6P43_033387, O6P43_033388, O6P43_033392.
- Caffeoyl-CoA => Feruloyl-CoA. S-Adenosyl-L-methionine + Caffeoyl-CoA <=> S-Adenosyl-L-homocysteine + Feruloyl-CoA (R01942, EC 2.1.1.104). Catalysed by caffeoyl-CoA O-methyltransferase: O6P43_023861, O6P43_026270, O6P43_011732, O6P43_020300, O6P43_020301, O6P43_020303, O6P43_031044.
- p-Coumaroyl-CoA => p-Coumaroyl quinic acid. p-Coumaroyl-CoA + Quinate <=> CoA + p-Coumaroyl quinic acid (R07432, EC 2.3.1.133). Catalysed by shikimate O-hydroxycinnamoyltransferase: O6P43_016850, O6P43_016853, O6P43_023954, O6P43_017186, O6P43_017190, O6P43_017924, O6P43_018285, O6P43_018286, O6P43_018287, O6P43_018289, O6P43_025088, O6P43_009792, O6P43_009874, O6P43_009875, O6P43_009876, O6P43_009877, O6P43_001316, O6P43_027661, O6P43_027662, O6P43_027663, O6P43_027958, O6P43_029486, O6P43_029487, O6P43_029488, O6P43_029490, O6P43_030554, O6P43_013422, O6P43_022093, O6P43_022094, O6P43_022126, O6P43_022127, O6P43_022130, O6P43_022133, O6P43_032236, O6P43_006185, O6P43_006188, O6P43_033387, O6P43_033388, O6P43_033392.
- p-Coumaroyl quinic acid => Chlorogenate. p-Coumaroyl quinic acid + [Reduced NADPH---hemoprotein reductase] + Oxygen <=> Chlorogenate + [Oxidized NADPH---hemoprotein reductase] + H2O (R04342, EC 1.14.14.96). Catalysed by 5-O-(4-coumaroyl)-D-quinate 3'-monooxygenase: O6P43_006317, O6P43_022834.
- Chlorogenate => Caffeoyl-CoA. Caffeoyl-CoA + Quinate <=> CoA + Chlorogenate (R01945, EC 2.3.1.133). Catalysed by shikimate O-hydroxycinnamoyltransferase: O6P43_016850, O6P43_016853, O6P43_023954, O6P43_017186, O6P43_017190, O6P43_017924, O6P43_018285, O6P43_018286, O6P43_018287, O6P43_018289, O6P43_025088, O6P43_009792, O6P43_009874, O6P43_009875, O6P43_009876, O6P43_009877, O6P43_001316, O6P43_027661, O6P43_027662, O6P43_027663, O6P43_027958, O6P43_029486, O6P43_029487, O6P43_029488, O6P43_029490, O6P43_030554, O6P43_013422, O6P43_022093, O6P43_022094, O6P43_022126, O6P43_022127, O6P43_022130, O6P43_022133, O6P43_032236, O6P43_006185, O6P43_006188, O6P43_033387, O6P43_033388, O6P43_033392.
